Organism: Bos taurus

Inferred computationally, by protein orthology, from the curated human pathway; names of forms and residue numbers follow that pathway's proteins.

Steps, following the curated links (steps without a link are placed after those that make their inputs):

Step 1: FNTB inhibitors bind FNTA:FNTB
Inputs: FNTB inhibitors + FNTA:FNTB
Outputs: FNTA:FNTB:FTase inhibitors
Location: cytosol
Where:
  FNTB inhibitors = any of tipifarnib, lonafarnib, BMS-214662, FTI 276, L-739,750, L-778123, LB42908
  tipifarnib = tipifarnib [Guide to Pharmacology:8025]
  lonafarnib = lonafarnib [Guide to Pharmacology:8024]
  BMS-214662 = BMS-214662 [Guide to Pharmacology:8026]
  FTI 276 = FTI 276 [Guide to Pharmacology:6531]
  L-739,750 = L-739,750 [Guide to Pharmacology:8030]
  L-778123 = L-778123 [PubChem Compound:216453]
  LB42908 = LB42908 [Guide to Pharmacology:8028]
  FNTA:FNTB = complex of FNTA(2-379), FNTB
  FNTA:FNTB:FTase inhibitors = complex of FNTB inhibitors, FNTA:FNTB
References, PMID: 21779505, 9822558, 9810004, 27396271, 11120601, 32877642, 11196150

Step 2: pro-RAS proteins are farnesylated
Inputs: pro-RAS [cytosol] + FPP [cytosol]
Outputs: PPi [cytosol] + S-Farn-proRAS [endoplasmic reticulum membrane]
Catalyst: FNTA:FNTB [cytosol], protein farnesyltransferase activity (EC 2.5.1.58)
Inhibitors (-): FNTA:FNTB:FTase inhibitors [cytosol]
Where:
  pro-RAS = any of KRAS(1-189), NRAS(1-189), proHRAS homologue G3MXH2
  FPP = farnesyl diphosphate
  S-Farn-proRAS = any of S-Farn-proKRAS, S-Farn-proNRAS, S-Farn-proHRAS homologue G3MXH2
  S-Farn-proKRAS: with S-farnesyl-L-cysteine at 186
  S-Farn-proNRAS: with S-farnesyl-L-cysteine at 186
  S-Farn-proHRAS homologue G3MXH2: with S-farnesyl-L-cysteine at 186
References, PMID: 27791178, 15451670, 29311131, 2682646
Followed by: step 3

Step 3: RCE1 cleaves S-Farn proRAS proteins
Inputs: S-Farn-proRAS
Outputs: S-Farn-RAS
Location: endoplasmic reticulum membrane
Catalyst: PolyUb-RCE1, cysteine-type endopeptidase activity (EC 3.4.22.-)
Where:
  S-Farn-RAS = any of S-Farn-KRAS, S-Farn NRAS, S-Farn-HRAS homologue G3MXH2
  S-Farn-KRAS: with S-farnesyl-L-cysteine at 186
  S-Farn NRAS: with S-farnesyl-L-cysteine at 186
  S-Farn-HRAS homologue G3MXH2: with S-farnesyl-L-cysteine at 186
  PolyUb-RCE1: with ubiquitinylated lysine
References, PMID: 10085068, 11038283, 29424242, 10085069, 9851253, 19188362, 15659645, 11739732, 10667208, 29311131, 12433685
Followed by: step 4

Step 4: ICMT methylates S-Farn RAS proteins
Inputs: S-Farn-RAS [endoplasmic reticulum membrane] + SAM [cytosol]
Outputs: S-Farn-Me RAS [endoplasmic reticulum membrane] + SAH [cytosol]
Catalyst: ICMT:Zn2+ [endoplasmic reticulum membrane], protein C-terminal S-isoprenylcysteine carboxyl O-methyltransferase activity (EC 2.1.1.100)
Inhibitors (-): ICMT:Zn2+:Cysmethynil [endoplasmic reticulum membrane]
Where:
  SAM = S-adenosyl-L-methionine zwitterion
  S-Farn-Me RAS = any of S-Farn-Me HRAS homologue G3MXH2, S-Farn-Me KRAS, S-Farn-Me NRAS
  S-Farn-Me HRAS homologue G3MXH2: with S-farnesyl-L-cysteine methyl ester at 186
  S-Farn-Me KRAS: with S-farnesyl-L-cysteine methyl ester at 186
  S-Farn-Me NRAS: with S-farnesyl-L-cysteine methyl ester at 186
  SAH = S-adenosyl-L-homocysteine zwitterion
  ICMT:Zn2+ = complex of G3N1V4, Zn2+
  ICMT:Zn2+:Cysmethynil = complex of Cysmethynil, ICMT:Zn2+
  Cysmethynil = Cysmethynil [PubChem Compound:6918831]
References, PMID: 21779505, 18502828, 27791178, 26706195, 14660603, 28167504, 15659645, 29311131, 14966563, 12750467, 20622895, 22195972
Followed by: step 14, step 5

Step 5: Mature S-Farn-Me KRAS4B translocates to plasma membrane
Inputs: S-Farn-Me KRAS4B [endoplasmic reticulum membrane]
Outputs: S-Farn-Me KRAS4B [plasma membrane]
Where:
  S-Farn-Me KRAS4B: with S-farnesyl-L-cysteine methyl ester at 185
References, PMID: 2208277, 21779505, 18187657
Followed by: step 11, step 17, step 6

Step 6: S-Farn-Me KRAS4B binds calmodulin
Inputs: S-Farn-Me KRAS4B [plasma membrane] + CALM1:4xCa2+ [cytosol]
Outputs: S-Farn-Me KRAS4B:CALM1:4xCa2+ [plasma membrane]
Inhibitors (-): phospho-KRAS {S-farnesyl-L-cysteine methyl ester at 185, O-phospho-L-serine at 181} [plasma membrane]
Where:
  CALM1:4xCa2+ = complex of 4 Ca2+, A0A3Q1MR28
  S-Farn-Me KRAS4B:CALM1:4xCa2+ = complex of S-Farn-Me KRAS4B, CALM1:4xCa2+
References, PMID: 11585916, 20802526, 18182391, 12727204, 29311131, 16043511, 26085527, 26590425
Followed by: step 7

Step 7: Calmodulin dissociates KRAS4B from the plasma membrane
Inputs: S-Farn-Me KRAS4B:CALM1:4xCa2+ [plasma membrane]
Outputs: S-Farn-Me KRAS4B:CALM1:4xCa2+ [cytosol]
References, PMID: 12727204, 27410739, 28666118, 16043511
Followed by: step 8

Step 8: PDE6D binds S-Farn-Me KRAS4B:CALM:4 Ca2+
Inputs: S-Farn-Me KRAS4B:CALM1:4xCa2+ + PDE6D
Outputs: S-Farn-Me KRAS4B:CALM1:4xCa2+:PDE6D
Location: cytosol
Inhibitors (-): PDE6D:Deltarasin
Where:
  S-Farn-Me KRAS4B:CALM1:4xCa2+:PDE6D = complex of S-Farn-Me KRAS4B:CALM1:4xCa2+, PDE6D
  PDE6D:Deltarasin = complex of PDE6D, Deltarasin
  Deltarasin = Deltarasin [PubChem Compound:73292904]
References, PMID: 27791178, 25550383, 14561760, 27410739, 22721555, 22002721, 22179043, 24725411, 20418879, 20416930, 25759176
Followed by: step 9

Step 9: ARL2:GTP bind PDE6D on KRAS4B
Inputs: S-Farn-Me KRAS4B:CALM1:4xCa2+:PDE6D + ARL2:GTP
Outputs: S-Farn-Me KRAS4B:CALM1:4xCa2+:PDE6D:ARL2:GTP
Location: cytosol
Where:
  ARL2:GTP = complex of GTP, ARL2
  S-Farn-Me KRAS4B:CALM1:4xCa2+:PDE6D:ARL2:GTP = complex of S-Farn-Me KRAS4B:CALM1:4xCa2+:PDE6D, ARL2:GTP
References, PMID: 22002721, 24725411, 21170358, 25759176
Followed by: step 10

Step 10: KRAS4B recycles to the plasma membrane
Inputs: S-Farn-Me KRAS4B:CALM1:4xCa2+:PDE6D:ARL2:GTP [cytosol]
Outputs: S-Farn-Me KRAS4B [plasma membrane] + ARL2:GTP [cytosol] + CALM1:4xCa2+ [cytosol] + PDE6D [cytosol]
References, PMID: 22002721, 24725411, 21170358, 25759176

Step 11: KRAS4B is phosphorylated on serine 181
Inputs: S-Farn-Me KRAS4B [plasma membrane] + ATP [cytosol]
Outputs: ADP [cytosol] + phospho-KRAS {S-farnesyl-L-cysteine methyl ester at 185, O-phospho-L-serine at 181} [plasma membrane]
Catalyst: PKCZ,PRKG2 [cytosol], protein serine/threonine kinase activity (EC 2.7.11.-)
Where:
  PKCZ,PRKG2 = any of PRKG2 dimer:cGMP, p-5Y-PKC-theta:DAG
  PRKG2 dimer:cGMP = complex of PRKG2 dimer, 4 cGMP
  PRKG2 dimer = complex of 2 PRKG2
  cGMP = 3',5'-cyclic GMP(1-)
  p-5Y-PKC-theta:DAG = complex of DAGs, p-Y90,T219,T538,S676,S695-PRKCQ
  DAGs = diglyceride
  p-Y90,T219,T538,S676,S695-PRKCQ: with O4'-phospho-L-tyrosine at 90, O-phospho-L-threonine at 219, O-phospho-L-threonine at 538, O-phospho-L-serine at 676, O-phospho-L-serine at 695
References, PMID: 23943869, 25713064, 11585916, 20802526, 27697864, 24033119, 16483930, 29311131, 9436858, 26590425
Followed by: step 12

Step 12: pS181-S-Farn-Me KRAS4B translocates to the outer mitochondrial membrane
Inputs: phospho-KRAS {S-farnesyl-L-cysteine methyl ester at 185, O-phospho-L-serine at 181} [plasma membrane]
Outputs: phospho-KRAS {S-farnesyl-L-cysteine methyl ester at 185, O-phospho-L-serine at 181} [mitochondrial outer membrane]
References, PMID: 25713064, 23943869, 16483930, 29311131
Followed by: step 13

Step 13: pS181-S-Farn-Me KRAS4B binds BCL2L1
Inputs: phospho-KRAS {S-farnesyl-L-cysteine methyl ester at 185, O-phospho-L-serine at 181} + BCL2L1
Outputs: p-S181-S-Farn-Me KRAS4B:BCL2L1
Location: mitochondrial outer membrane
Where:
  p-S181-S-Farn-Me KRAS4B:BCL2L1 = complex of phospho-KRAS {S-farnesyl-L-cysteine methyl ester at 185, O-phospho-L-serine at 181}, BCL2L1
References, PMID: 16483930, 29311131

Step 14: S-farn Me-HRAS, -NRAS and -KRAS4A are palmitoylated
Inputs: PALM-CoA [cytosol] + S-Farn-Me RAS [endoplasmic reticulum membrane]
Outputs: S-Farn-Me PalmS KRAS4A,HRAS, NRAS [Golgi membrane] + CoA-SH [cytosol]
Catalyst: ZDHHC9:GOLGA7 [Golgi membrane], protein-cysteine S-palmitoyltransferase activity (active unit: ZDHHC9) (EC 2.3.1.225)
Where:
  PALM-CoA = palmitoyl-CoA(4-)
  S-Farn-Me PalmS KRAS4A,HRAS, NRAS = any of S-Farn-Me PalmS KRAS4A, S-Farn-Me PalmS NRAS, S-Farn-Me PalmS HRAS homologue G3MXH2
  S-Farn-Me PalmS KRAS4A: with S-farnesyl-L-cysteine methyl ester at 186, S-palmitoyl-L-cysteine at 180
  S-Farn-Me PalmS NRAS: with S-farnesyl-L-cysteine methyl ester at 186, S-palmitoyl-L-cysteine at 181
  S-Farn-Me PalmS HRAS homologue G3MXH2: with S-farnesyl-L-cysteine methyl ester at 186, S-palmitoyl-L-cysteine at 181, S-palmitoyl-L-cysteine at 184
  CoA-SH = coenzyme A(4-)
  ZDHHC9:GOLGA7 = complex of ZDHHC9, GOLGA7
References, PMID: 16000296, 21779505, 29311131, 2661017
Followed by: step 15

Step 15: mature RAS proteins translocate to plasma membrane
Inputs: S-Farn-Me PalmS KRAS4A,HRAS, NRAS [Golgi membrane]
Outputs: mature p21 RAS [plasma membrane]
Where:
  mature p21 RAS = any of S-Farn-Me-PalmS KRAS4A, S-Farn-Me PalmS NRAS, S-Farn-Me-2xPalmS HRAS homologue G3MXH2
  S-Farn-Me-PalmS KRAS4A: with S-farnesyl-L-cysteine methyl ester at 186, S-palmitoyl-L-cysteine at 180
  S-Farn-Me-2xPalmS HRAS homologue G3MXH2: with S-farnesyl-L-cysteine methyl ester at 186, S-palmitoyl-L-cysteine at 181, S-palmitoyl-L-cysteine at 184
References, PMID: 21779505
Followed by: step 16, step 17

Step 16: RAS proteins are depalmitoylated
Inputs: H2O [cytosol] + mature p21 RAS [plasma membrane]
Outputs: S-Farn-Me KRAS4A, HRAS, NRAS [plasma membrane] + PALM(-) [cytosol]
Catalyst: LYPLA1 dimer, ABHD17A,B,C [cytosol], palmitoyl-(protein) hydrolase activity (EC 3.1.2.22)
Inhibitors (-): Palmostatin B:LYPLA1 dimer, ABHD17A,B,C [cytosol]
Where:
  S-Farn-Me KRAS4A, HRAS, NRAS = any of S-Farn-Me HRAS homologue G3MXH2, S-Farn-Me KRAS4A, S-Farn-Me NRAS
  S-Farn-Me KRAS4A: with S-farnesyl-L-cysteine methyl ester at 186
  PALM(-) = hexadecanoate
  LYPLA1 dimer, ABHD17A,B,C = any of ABHD17A, LYPLA1 dimer, ABHD17B, ABHD17C
  LYPLA1 dimer = complex of 2 LYPLA1
  Palmostatin B:LYPLA1 dimer, ABHD17A,B,C = complex of LYPLA1 dimer, ABHD17A,B,C, Palmostatin B
  Palmostatin B = Palmostatin B [PubChem Compound:45100481]
References, PMID: 16000296, 21779505, 26701913, 29311131, 28630138, 20418879, 2661017

Step 17: mature p21 RAS binds GDP
Inputs: GDP [cytosol] + mature p21 RAS [plasma membrane]
Outputs: p21 RAS:GDP [plasma membrane]
Where:
  p21 RAS:GDP = complex of GDP, mature p21 RAS
References, PMID: 22589270, 28778966, 25781681
Leads on, in another pathway, to: Intrinsic nucleotide exchange on RAS

Step 18: Palmostatin B binds RAS depalmitoylases
Inputs: LYPLA1 dimer, ABHD17A,B,C + Palmostatin B
Outputs: Palmostatin B:LYPLA1 dimer, ABHD17A,B,C
Location: cytosol
References, PMID: 26771141, 26701913, 20418879, 28630138, 21905185, 21905186, 22144181

Step 19: USP17L2 deubiquitinates RCE1
Inputs: H2O [cytosol] + PolyUb-RCE1 [endoplasmic reticulum membrane]
Outputs: PolyUb [cytosol] + RCE1 [endoplasmic reticulum membrane]
Catalyst: Homologues of USP17L2 [cytosol], cysteine-type deubiquitinase activity (EC 3.4.19.12)
Where:
  PolyUb = any of K6polyUb, K11polyUb, K48polyUb, K63polyUb, K27polyUb, K29polyUb, K33polyUb
  Homologues of USP17L2 = any of LOC112446467(1-530), LOC790134(1-530)
References, PMID: 19188362

Participating genes (21): A0A3Q1MR28, ABHD17A, ABHD17B, ABHD17C, ARL2, BCL2L1, FNTA, FNTB, G3MXH2, G3N1V4, GOLGA7, KRAS, LOC112446467, LOC790134, LYPLA1, NRAS, PDE6D, PRKCQ, PRKG2, RCE1, ZDHHC9

Name of the pathway: RAS processing
Reactome R-BTA-9648002

Parent pathway: RAF/MAP kinase cascade

References, PMID: 21779505, 29311131